MapMan bin: Coenzyme metabolism > NAD/NADP biosynthesis
Species: Solanum lycopersicum
Database: MapMan bin assignment (MapMan store resource 539)
Identifier: 7.9
Parent bin: Coenzyme metabolism
Child terms with annotated genes: Coenzyme metabolism > NAD/NADP biosynthesis > de-novo pathway (4); Coenzyme metabolism > NAD/NADP biosynthesis > Preiss-Handler salvage pathway (5); Coenzyme metabolism > NAD/NADP biosynthesis > nicotinamide/nicotinate mononucleotide adenylyltransferase (1); Coenzyme metabolism > NAD/NADP biosynthesis > NAD synthase (1); Coenzyme metabolism > NAD/NADP biosynthesis > NAD kinase (4); Coenzyme metabolism > NAD/NADP biosynthesis > NAD homeostasis (8)

Coenzyme metabolism > NAD/NADP biosynthesis > de-novo pathway (4):
qpt, LOC101246910, Solyc01g056580, LOC101264098

Coenzyme metabolism > NAD/NADP biosynthesis > Preiss-Handler salvage pathway (5):
- LOC101264576 (nicotinate phosphoribosyltransferase 2)
- LOC101252316 (nicotinamidase 2)
- LOC101265590 (nicotinamidase 1)
- LOC101248459 (nicotinate phosphoribosyltransferase)
- Solyc11g010650

Coenzyme metabolism > NAD/NADP biosynthesis > nicotinamide/nicotinate mononucleotide adenylyltransferase (1):
LOC101254613

Coenzyme metabolism > NAD/NADP biosynthesis > NAD synthase (1):
LOC101245868

Coenzyme metabolism > NAD/NADP biosynthesis > NAD kinase (4):
- LOC101263635 (NAD(H) kinase 1)
- Solyc06g060060
- Solyc07g062150
- Solyc11g005100

Coenzyme metabolism > NAD/NADP biosynthesis > NAD homeostasis (8):
- LOC101245949 (nudix hydrolase 2)
- Solyc12g015700
- LOC101266964 (nudix hydrolase 8)
- LOC101263765 (nudix hydrolase 2)
- LOC101259154 (nudix hydrolase 2-like)
- LOC101260552 (nudix hydrolase 2-like)
- LOC101260288 (nicotinate N-methyltransferase 1)
- LOC101261537 (nudix hydrolase 8)
